Organism: Amycolatopsis panacis. Proteins placed by automatic annotation (unreviewed entries).

Other members. Genes: treZ (D5S19_05060, A0A419I9I3)

Pathway: trehalose biosynthesis (glycan biosynthesis) in Amycolatopsis panacis.
